Fatty acid biosynthesis in Neomoorella humiferrea

Class: Lipid metabolism. Proteins placed by automatic annotation (unreviewed entries).

Member: beta-ketoacyl-[acyl-carrier-protein] synthase III (EC 2.3.1.180); branched-chain beta-ketoacyl-[acyl-carrier-protein] synthase (EC 2.3.1.300). Genes: fabHA (MOHU_24620, A0A2T0AKR0)
  malonyl-[ACP] + acetyl-CoA + H(+) = 3-oxobutanoyl-[ACP] + CO2 + CoA [RHEA:12080]
  2-methylpropanoyl-CoA + malonyl-[ACP] + H(+) = 4-methyl-3-oxopentanoyl-[ACP] + CO2 + CoA [RHEA:42268]
  3-methylbutanoyl-CoA + malonyl-[ACP] + H(+) = 5-methyl-3-oxohexanoyl-[ACP] + CO2 + CoA [RHEA:42272]
  (2S)-2-methylbutanoyl-CoA + malonyl-[ACP] + H(+) = (4S)-4-methyl-3-oxohexanoyl-[ACP] + CO2 + CoA [RHEA:42276]
Member: 3-oxoacyl-[acyl-carrier-protein] reductase (EC 1.1.1.100). Genes: fabG (MOHU_24590, A0A2T0AKP7)
  a (3R)-hydroxyacyl-[ACP] + NADP(+) = a 3-oxoacyl-[ACP] + NADPH + H(+) [RHEA:17397]
Member: beta-ketoacyl-[acyl-carrier-protein] synthase I (EC 2.3.1.41); beta-ketoacyl-[acyl-carrier-protein] synthase II (EC 2.3.1.179). Genes: fabF (MOHU_24570, A0A2T0AKN0)
  a fatty acyl-[ACP] + malonyl-[ACP] + H(+) = a 3-oxoacyl-[ACP] + holo-[ACP] + CO2 [RHEA:22836]
  (9Z)-hexadecenoyl-[ACP] + malonyl-[ACP] + H(+) = 3-oxo-(11Z)-octadecenoyl-[ACP] + holo-[ACP] + CO2 [RHEA:55040]
Other members. Genes: acpP (MOHU_24580, A0A2T0AKQ9), cfiA (MOHU_21370, A0A2T0AM92), gcdC_1 (MOHU_03160, A0A2T0AXL6)
